Biotin biosynthesis in Thermus oshimai JL-2

Class: Cofactor biosynthesis. Proteins placed by automatic annotation (unreviewed entries).

Member: 8-amino-7-oxononanoate synthase (EC 2.3.1.47). Genes: Theos_1568 (K7QVJ5)
  6-carboxyhexanoyl-[ACP] + L-alanine + H(+) = (8S)-8-amino-7-oxononanoate + holo-[ACP] + CO2 [RHEA:42288]
